Signaling by Receptor Tyrosine Kinases

Organism: Caenorhabditis elegans
Source: Reactome R-CEL-9006934

Inferred computationally, by protein orthology, from the curated human pathway; names of forms and residue numbers follow that pathway's proteins.

References, PMID: 15520807, 17604717, 16260143, 17496910, 20602996

Part of: Signaling Pathways
Contains the pathways:
- Signaling by MET
- Signaling by ERBB4
- Signaling by MST1
- Signaling by NTRKs
- Signaling by Type 1 Insulin-like Growth Factor 1 Receptor (IGF1R)
- Signaling by ALK
- Signaling by VEGF
- Signaling by PDGF
- Signaling by ERBB2
- Signaling by Insulin receptor
- Signaling by SCF-KIT
- Signaling by FGFR
- Signaling by EGFR

Participating genes (sub-pathways included) (230): 5082, 9172, A0A2C9C3B4, B0252.1, B0563.7, C16E9.1, C18H7.1, C25A8.5, C29A12.6, C34F11.5, C35E7.10, C55C3.4, E04F6.15, F09A5.2, F11E6.8, F14B4.1, F20H11.4, F22B3.8, F23C8.7, F26E4.5, F28C10.3, F31F7.2, F52C6.3, F57B9.8, F59A3.8, K09B11.5, K09E2.1, M176.9, R09D1.12, R09D1.13, R11E3.1, R193.2, T06C10.3, T09B4.4, T12G3.2, T19D12.4, T21G5.1, T22A3.6, T25B9.4, T25B9.5, T28F4.3, W01B6.5, W04B5.5, W04G5.10, Y111B2A.12, Y38H6C.20, Y39A3A.4, Y47G6A.5, Y48G9A.9, Y50D4B.6, Y52D5A.2, Y69E1A.3, Y71G12B.31, Y92H12A.2, ZK622.1, aap-1, age-1, akt-1, akt-2, ama-1, aph-1, aph-2, bar-1, cal-1, cal-2, cal-3, cal-4, cbp-1, cdap-2, cdc-37, cdc-42, ced-10, ced-12, ced-2, ced-5, chd-3, chn-1, cle-1, crh-1, csk-1, cul-5, cyk-1, daf-2, egl-15, egl-17, egrh-1, egrh-2, egrh-3, ehs-1, emb-9, epn-1, flor-1, frk-1, ftt-2, gap-3, gtf-2F1, gtf-2F2, hda-1, hda-2, hda-3, hgrs-1, hmp-1, hmp-2, hop-1, hrpa-1, hsp-25, hsp-90, igcm-4, jac-1, kal-1, kin-1, kin-14, kin-15, kin-16, kin-21, kin-26, kin-30, kin-32, kin-36, kin-5, kin-9, kpc-1, let-2, let-23, let-363, let-418, let-502, let-60, let-756, lin-45, lip-1, mab-10, mak-1, mak-2, max-2, mek-2, mek-5, memo-1, mlst-8, mpk-1, mpk-2, ncbp-1, ncbp-2, nck-1, nipi-3, nipi-4, old-1, old-2, pak-1, par-5, pat-10, pat-2, pat-3, pde-3, pen-2, pix-1, pkc-2, pkc-3, plc-3, pmk-1, pmk-2, pmk-3, ptb-1, ptp-1, pvf-1, rap-1, rgl-1, rho-1, rict-1, rme-2, rog-1, rol-3, rpb-10, rpb-11, rpb-12, rpb-2, rpb-3, rpb-4, rpb-5, rpb-6, rpb-7, rpb-8, rpb-9, rskn-1, rskn-2, sel-12, sem-5, sgk-1, sinh-1, sli-1, sos-1, spe-4, spe-5, spe-8, sphk-1, src-1, sta-1, sta-2, stam-1, tnc-2, tpa-1, ubq-1, ubq-2, unc-120, unc-15, unc-32, unc-57, vav-1, ver-1, ver-3, ver-4, vha-10, vha-11, vha-12, vha-13, vha-14, vha-15, vha-16, vha-17, vha-19, vha-2, vha-4, vha-5, vha-6, vha-7, vha-8, vha-9, wrm-1, wwp-1, yap-1